# Endocytosis - Roseomonas gilardii
KEGG pathway rgi04144
Organism: Roseomonas gilardii (Prokaryotes > Bacteria > Alphaproteobacteria > Roseomonas)
The steps and any description are KEGG's general ones. This genome's genes are matched to them by orthology.
Class: Cellular Processes > Transport and catabolism

[Genes]
RGI145_03110: phospholipase [K01115; EC 3.1.4.4]
